Glycogen biosynthesis in Anoxybacillus flavithermus

Class: Glycan biosynthesis. Proteins placed by automatic annotation (unreviewed entries).

Member: glucose-1-phosphate adenylyltransferase (EC 2.7.7.27). Genes: glgC (TAF16_2896, A0A178T4W3)
  alpha-D-glucose 1-phosphate + ATP + H(+) = ADP-alpha-D-glucose + diphosphate [RHEA:12120]
Member: starch synthase (EC 2.4.1.21). Genes: glgA (TAF16_2894, A0A178TMV3)
  [(1->4)-alpha-D-glucosyl](n) + ADP-alpha-D-glucose = [(1->4)-alpha-D-glucosyl](n+1) + ADP + H(+) [RHEA:18189]
Other members. Genes: glgB (TAF16_2897, A0A178T476)
